A KEGG organism pathway
Organism: Caulobacter vibrioides NA1000 (Prokaryotes > Bacteria > Alphaproteobacteria > Caulobacter)
The steps and any description are KEGG's general ones. This genome's genes are matched to them by orthology.

## Genes
- CCNA_02356: D-alanyl-D-alanine dipeptidase [K08641; EC 3.4.13.22]
- CCNA_02626: D-alanine--D-alanine ligase [K01921; EC 6.3.2.4]
- CCNA_01733: alanine racemase [K01775; EC 5.1.1.1]
- CCNA_02641: UDP-N-acetylmuramoyl-tripeptide--D-alanyl-D-alanine ligase [K01929; EC 6.3.2.10]
- CCNA_02640: phospho-N-acetylmuramoyl-pentapeptide-transferase [K01000; EC 2.7.8.13]
- murG (CCNA_02634): undecaprenyldiphospho-muramoylpentapeptide beta-N-acetylglucosaminyltransferase [K02563; EC 2.4.1.227]

The pathway described above: Vancomycin resistance - Caulobacter vibrioides NA1000
KEGG pathway ccs01502
Class: Human Diseases > Drug resistance: antimicrobial
